A KEGG organism pathway
Organism: Macrobrachium nipponense (oriental river prawn) (Eukaryotes > Animals > other Arthropods > Crustaceans)
Projected from a reference pathway through KEGG orthologs, so not all of it need apply to this organism.

Reaction sequence 1
1. sn-Glycerol 3-phosphate => 1-Acyl-sn-glycerol 3-phosphate. sn-Glycerol 3-phosphate + Acyl-CoA <=> 1-Acyl-sn-glycerol 3-phosphate + CoA (R00851, EC 2.3.1.15). Catalysed by glycerol-3-phosphate O-acyltransferase 1/2: mino (135224659); glycerol-3-phosphate O-acyltransferase 3/4: 135198620, Gpat4 (135210757), 135196874.
2. 1-Acyl-sn-glycerol 3-phosphate => Phosphatidate. Phosphatidate + CoA <=> 1-Acyl-sn-glycerol 3-phosphate + Acyl-CoA (R02241, EC 2.3.1.51). Catalysed by lysophosphatidate acyltransferase: 135205598; lysocardiolipin and lysophospholipid acyltransferase: 135226603; lysophospholipid acyltransferase 1/2: oys (135208831); lysophosphatidic acid acyltransferase / lysophosphatidylinositol acyltransferase: 135210968; lysophosphatidiate acyltransferase: 135212435, 135212865.
3. Phosphatidate => 1,2-Diacyl-sn-glycerol. Phosphatidate + H2O <=> 1,2-Diacyl-sn-glycerol + Orthophosphate (R02239, EC 3.1.3.4). Catalysed by phospholipid phosphatase: 135214752, 135214753, 135214914, 135215648; phosphatidate phosphatase LPIN: Lpin (135204331); diacylglycerol diphosphate phosphatase / phosphatidate phosphatase: 135207888.
4. 1,2-Diacyl-sn-glycerol => Triacylglycerol. Triacylglycerol + CoA <=> 1,2-Diacyl-sn-glycerol + Acyl-CoA (R02251, EC 2.3.1.20). Catalysed by diacylglycerol O-acyltransferase 1: mdy (135207497).

Reaction sequence 2
1. Triacylglycerol => 1,2-Diacyl-sn-glycerol. Triacylglycerol + H2O <=> 1,2-Diacyl-sn-glycerol + Fatty acid (R02250, EC 3.1.1.3). Catalysed by bile salt-stimulated lipase: 135196952; pancreatic triacylglycerol lipase: 135221898, 135221899, 135221900, 135222252, 135210233, 135210538, 135225207; pancreatic lipase-related protein 1: 135204772; endothelial lipase: 135226556.
2. 1,2-Diacyl-sn-glycerol => 1-Acylglycerol. 1,2-Diacyl-sn-glycerol + H2O <=> 1-Acylglycerol + Fatty acid (R02687, EC 3.1.1.3). Catalysed by bile salt-stimulated lipase: 135196952; pancreatic triacylglycerol lipase: 135221898, 135221899, 135221900, 135222252, 135210233, 135210538, 135225207; pancreatic lipase-related protein 1: 135204772; endothelial lipase: 135226556.
3. 1-Acylglycerol => Glycerol. 1-Acylglycerol + H2O <=> Glycerol + Fatty acid (R01351, EC 3.1.1.23). Catalysed by acylglycerol lipase: 135220842.

Further reactions
Glycerol => sn-Glycerol 3-phosphate. ATP + Glycerol <=> ADP + sn-Glycerol 3-phosphate (R00847, EC 2.7.1.30). Catalysed by glycerol kinase: Gk1 (135212599), mri (135202560).
1-Acylglycerol => 1-Acyl-sn-glycerol 3-phosphate. ATP + 1-Acylglycerol <=> ADP + 1-Acyl-sn-glycerol 3-phosphate (R02757, EC 2.7.1.94). Catalysed by acylglycerol kinase: Mulk (135198807).
1-Acylglycerol => 1,2-Diacyl-sn-glycerol. Acyl-CoA + 1-Acylglycerol <=> CoA + 1,2-Diacyl-sn-glycerol (R03755, EC 2.3.1.22). Catalysed by 2-acylglycerol O-acyltransferase 1: 135224300, 135197252.
1,2-Diacyl-sn-glycerol => Phosphatidate. ATP + 1,2-Diacyl-sn-glycerol <=> ADP + Phosphatidate (R02240, EC 2.7.1.107). Catalysed by diacylglycerol kinase (ATP): 135214359, rdgA (135216344), Dgk (135217755), 135223167, Dgkepsilon (135209194).
1-Acylglycerol => 1,2-Diacyl-sn-glycerol. 2,3-Dehydroacyl-CoA + 1-Acylglycerol <=> CoA + 1,2-Diacyl-sn-glycerol (R03756, EC 2.3.1.22). Catalysed by 2-acylglycerol O-acyltransferase 1: 135224300, 135197252.
Glycerol <=> D-Glyceraldehyde. Glycerol + NAD+ <=> D-Glyceraldehyde + NADH + H+ (R01036, EC 1.1.1.21). Catalysed by aldehyde reductase: 135197723.
D-Glyceraldehyde <=> D-Glycerate. D-Glyceraldehyde + NAD+ + H2O <=> D-Glycerate + NADH + H+ (R01752, EC 1.2.1.3). Catalysed by aldehyde dehydrogenase (NAD+): 135199003, 135213792, Aldh (135197990); aldehyde dehydrogenase family 9 member A1: 135226539; aldehyde dehydrogenase family 7 member A1: Aldh7A1 (135209160).
D-Glycerate => 2-Phospho-D-glycerate. D-Glycerate + ATP <=> 2-Phospho-D-glycerate + ADP (R08572, EC 2.7.1.165). Catalysed by glycerate 2-kinase: 135221626, 135221628.
Glycerol <=> D-Glyceraldehyde. Glycerol + NADP+ <=> D-Glyceraldehyde + NADPH + H+ (R01041, EC 1.1.1.2, 1.1.1.21). Catalysed by alcohol dehydrogenase (NADP+): 135211876, 135211878, 135211880, 135212034, 135212038; aldehyde reductase: 135197723.

Name of this pathway: Glycerolipid metabolism - Macrobrachium nipponense (oriental river prawn)
KEGG pathway mnz00561
Class: Metabolism > Lipid metabolism

Modules complete in this genome
Acylglycerol degradation (M00098)
Triacylglycerol biosynthesis (M00089)
